# Protein biosynthesis > ribosome biogenesis > small ribosomal subunit (SSU) > SSU proteome > component RPS27a

Organism: Chara braunii
Source: MapMan bin assignment (PLAZA 5.0)

Genes assigned to this bin (3):
- CBR_g12084
- CBR_g50650
- CBR_g72634

Identifier: 17.1.3.1.29
Parent bin: Protein biosynthesis > ribosome biogenesis > small ribosomal subunit (SSU) > SSU proteome
